abscisic acid degradation to phaseic acid

Organism: Zea mays
Source: CornCyc table of 20230103 (computationally predicted pathway/genome database)

Steps:
1. H+ + 2-cis-abscisate + NADPH + dioxygen => 8'-hydroxyabscisate + NADP+ + H2O (EC 1.14.13.93; 1.14.13.93-RXN)
   no enzyme is linked to this step in the database
2. 8'-hydroxyabscisate => phaseic acid (RXN-8153; spontaneous)
3. phaseic acid + a reduced two electron carrier => dihydroxyphaseic acid + an oxidized electron carrier (EC 1.1.1; RXN-8154)
   no enzyme is linked to this step in the database

Identifier: PWY-5271
Synonyms: abscisate degradation I; abscisic acid degradation I; ABA hydroxylation pathway; abscisic acid hydroxylation pathway; 8'-hydroxylation pathway
Pathway class: Abscisic Acid Degradation
Linked pathways: 2-cis-abscisate -> abscisic acid biosynthesis
Expected taxonomic range: Magnoliopsida
Evidence in the reference record: author statement, experimental
References: PMID 15862093, 15064374, 15044947, 9808729

Summary (from the reference record of this pathway):
General Information: The plant hormone abscisic acid (ABA) is involved in the regulation of several crucial physiological and developmental processes in plants, as well as in the adaptative responses to environmental stresses. The regulation of these processes hinges on the size of the bioactive ABA pool. This pool is thought to be maintained through a finely tuned equilibrium between ABA biosynthesis and catabolism. Among the ABA catabolic pathways, the 8'-hydroxylation pathway leading to the formation of phaseic acid (this pathway) appears to be the major regulation point. Phaseic acid (PA) and its derivative dihydrophaseic acid (DPA) are inactive forms of the hormone. About this pathway: The inactivation of ABA to PA involves two steps: the 8'-hydroxylation of ABA to 8'-hydroxy-ABA (8'-OH-ABA) which is in turn converted to PA. Several cytochrome P450 monooxygenases have been described in the literature that can catalyze the conversion of ABA to 8'-OH-ABA [PMID 9808729, 15064374, 15044947]. So far, these enzymes have demonstrated a requirement for NADPH as electron donor [PMID 15044947, 15064374]. A certain amount of doubt remains as to whether the conversion of 8'-OH-ABA to phaseic acid occurs spontaneously or is the result of an enzymatic activity: indeed, although the reaction appears to occur quickly in vitro, the reaction might require an enzyme in vivo.
